A KEGG organism pathway
Organism: Brucepastera parasyntrophica (Prokaryotes > Bacteria > Spirochaetota > Brucepastera)
Projected from a reference pathway through KEGG orthologs, so not all of it need apply to this organism.

Reactions
  L-Glutamate => L-Glutamyl 5-phosphate. ATP + L-Glutamate <=> ADP + L-Glutamyl 5-phosphate (R00239, EC 2.7.2.11). Catalysed by glutamate 5-kinase: proB (K7I13_11935).
  L-Glutamyl 5-phosphate => L-Glutamate 5-semialdehyde. L-Glutamate 5-semialdehyde + Orthophosphate + NADP+ <=> L-Glutamyl 5-phosphate + NADPH + H+ (R03313, EC 1.2.1.41). Catalysed by glutamate-5-semialdehyde dehydrogenase: K7I13_11940.

The pathway described above: Carbapenem biosynthesis - Brucepastera parasyntrophica
KEGG pathway bpaa00332
Class: Metabolism > Biosynthesis of other secondary metabolites
